IMP biosynthesis via salvage pathway in Urocynchramus pylzowi

Class: Purine metabolism. Proteins placed by automatic annotation (unreviewed entries).

Sub-pathway: IMP from hypoxanthine
Step 1 of 1: hypoxanthine phosphoribosyltransferase (EC 2.4.2.8). Genes: Prtfdc1 (UROPYL_R12371, A0A7K5TIW8)
  IMP + diphosphate = hypoxanthine + 5-phospho-alpha-D-ribose 1-diphosphate [RHEA:17973]

Not placed at a step:
Other members. Genes: Ampd3 (UROPYL_R06726, A0A7K5SU40), Ampd1 (UROPYL_R00028, A0A7K5TEP5), Ampd2_0 (UROPYL_R11601, A0A7K5THH7)
